L-methionine biosynthesis via de novo pathway in Priestia veravalensis

Class: Amino-acid biosynthesis. Proteins placed by automatic annotation (unreviewed entries).

Sub-pathway: L-homoserine from L-aspartate
Step 1 of 3: aspartate kinase (EC 2.7.2.4). Genes: AS180_15200 (A0A0V8JJ29), AS180_04500 (A0A0V8JPY0), AS180_00490 (A0A0V8JSG7)
  L-aspartate + ATP = 4-phospho-L-aspartate + ADP [RHEA:23776]
Step 2 of 3: aspartate-semialdehyde dehydrogenase (EC 1.2.1.11). Genes: asd (AS180_00495, A0A0V8JRL3)
  L-aspartate 4-semialdehyde + phosphate + NADP(+) = 4-phospho-L-aspartate + NADPH + H(+) [RHEA:24284]
Step 3 of 3: homoserine dehydrogenase (EC 1.1.1.3). Genes: AS180_12355 (A0A0V8JKN8)
  L-homoserine + NADP(+) = L-aspartate 4-semialdehyde + NADPH + H(+) [RHEA:15761]

Sub-pathway: L-methionine from L-homocysteine (MetE route)
Step 1 of 1: 5-methyltetrahydropteroyltriglutamate--homocysteine S-methyltransferase (EC 2.1.1.14). Genes: metE (AS180_02955, A0A0V8JRL0)
  5-methyltetrahydropteroyltri-L-glutamate + L-homocysteine = tetrahydropteroyltri-L-glutamate + L-methionine [RHEA:21196]

Sub-pathway: L-methionine from L-homocysteine (MetH route)
Step 1 of 1: methionine synthase (EC 2.1.1.13). Genes: AS180_17460 (A0A0V8JHX5)
  (6S)-5-methyl-5,6,7,8-tetrahydrofolate + L-homocysteine = (6S)-5,6,7,8-tetrahydrofolate + L-methionine [RHEA:11172]

Sub-pathway: O-acetyl-L-homoserine from L-homoserine
Step 1 of 1: homoserine O-acetyltransferase (EC 2.3.1.31). Genes: metAA (AS180_19855, A0A0V8JGU9)
  L-homoserine + acetyl-CoA = O-acetyl-L-homoserine + CoA [RHEA:13701]
